Entner-Doudoroff pathway in Parahaliea maris

Class: Carbohydrate metabolism. Proteins placed by automatic annotation (unreviewed entries).

Member: phosphogluconate dehydratase (EC 4.2.1.12). Genes: edd (FV139_10510, A0A5C8ZZM4)
  6-phospho-D-gluconate = 2-dehydro-3-deoxy-6-phospho-D-gluconate + H2O [RHEA:17277]
